EMBL GEMs Salibacterium qingdaonense CGMCC 1 6134: NAD Metabolism
Organism: Salibacterium qingdaonense CGMCC 1 6134
4 reactions and 2 genes.
The model file names no subsystems; reactions are grouped by the subsystem or pathway that their identifiers have in BiGG, VMH, KEGG or MetaCyc, so a group may be only a fragment of its pathway.

1. Nicotinamide ribonucleotide phosphohydrolase, EC 3.1.3.5
   H2O + NMN -> Phosphate + N Ribosylnicotinamide C11H15N2O5  (cytosol)
   Genes: WP_090926747.1

2. Purine nucleoside phosphorylase, EC 2.4.2.1
   Phosphate + N Ribosylnicotinamide C11H15N2O5 <-> H+ + Nicotinamide + Alpha-D-Ribose 1-phosphate  (cytosol)
   Genes: WP_090926863.1

3. Nicotinate D-ribonucleotide synthase (ATP), EC 2.7.1.173
   ATP + Nicotinate D-ribonucleoside -> ADP + H+ + Nicotinate D-ribonucleotide  (cytosol)
   Genes: WP_090926747.1

4. 5'-nucleotidase, EC 3.1.3.5
   H2O + Nicotinate D-ribonucleotide -> Phosphate + Nicotinate D-ribonucleoside  (cytosol)
   Genes: WP_090926747.1

Genes: WP_090926747.1, WP_090926863.1